Pathway: Two-component system - Lentisphaerota bacterium zth2
KEGG pathway lbv02020
Organism: Lentisphaerota bacterium zth2 (Prokaryotes > Bacteria > Lentisphaerota > unclassified Lentisphaerota)
The steps and any description are KEGG's general ones. This genome's genes are matched to them by orthology.
Only part of this genome's gene assignments is listed here.
Class: Environmental Information Processing > Signal transduction

Two-component signal transduction systems enable bacteria to sense, respond, and adapt to changes in their environment or in their intracellular state. Each two-component system consists of a sensor protein-histidine kinase (HK) and a response regulator (RR). In the prototypical two-component pathway, the sensor HK phosphorylates its own conserved His residue in response to a signal(s) in the environment. Subsequently, the phosphoryl group of HK is transferred onto a specific Asp residue on the RR. The activated RR can then effect changes in cellular physiology, often by regulating gene expression. Two-component pathways thus often enable cells to sense and respond to stimuli by inducing changes in transcription.

## Interactions and regulation (reference wiring, genes placed by orthology)
Orthophosphate is linked to JYG24_10350 [phoR] (relation type not given).

## Genes
cpaB (JYG24_06410): pilus assembly protein CpaB [K02279]
cpaB (JYG24_12060): pilus assembly protein CpaB [K02279]
tadA (JYG24_06415): pilus assembly protein CpaF [K02283; EC 7.4.2.8]
tadA (JYG24_12070): pilus assembly protein CpaF [K02283; EC 7.4.2.8]
dnaA (JYG24_02215): chromosomal replication initiator protein [K02313]
JYG24_06240: sigma-54-dependent Fis family transcriptional regulator [K02667]
rpoN (JYG24_03865): RNA polymerase sigma-54 factor [K03092]
JYG24_10350: ATP-binding protein [K07636; EC 2.7.13.3]
arnB (JYG24_08445): UDP-4-amino-4-deoxy-L-arabinose-oxoglutarate aminotransferase [K07806; EC 2.6.1.87]
JYG24_00220: TRAP transporter small permease [K11689]
JYG24_08325: TolC family protein [K12340]
